Thiamine metabolism - Methanothermobacter wolfeii
KEGG pathway mwo00730
Organism: Methanothermobacter wolfeii (Prokaryotes > Archaea > Methanobacteriota > Methanothermobacter)
Projected from a reference pathway through KEGG orthologs, so not all of it need apply to this organism.
Class: Metabolism > Metabolism of cofactors and vitamins

## Thiamine biosynthesis, archaea, AIR (+ NAD+) => TMP/TPP (module M00896, complete in this genome)
1. Glycine + NAD+ => ADP-5-ethyl-4-methylthiazole-2-carboxylate. NAD+ + Glycine + Hydrogen sulfide <=> Nicotinamide + ADP-5-ethyl-4-methylthiazole-2-carboxylate + 3 H2O (R12026, EC 2.4.2.59). Catalysed by sulfide-dependent adenosine diphosphate thiazole synthase: Thi4 (MWSIV6_0166).
2. ADP-5-ethyl-4-methylthiazole-2-carboxylate => 2-(2-Carboxy-4-methylthiazol-5-yl)ethyl phosphate. Reaction R10711. No gene is listed for this step.
3. New starting compound: Aminoimidazole ribotide => 4-Amino-2-methyl-5-(phosphooxymethyl)pyrimidine. Aminoimidazole ribotide + S-Adenosyl-L-methionine <=> 4-Amino-2-methyl-5-(phosphooxymethyl)pyrimidine + 5'-Deoxyadenosine + L-Methionine + Formate + CO (R03472, EC 4.1.99.17). Catalysed by phosphomethylpyrimidine synthase: thiC3 (MWSIV6_0121), thiC1 (MWSIV6_0083).
4. 4-Amino-2-methyl-5-(phosphooxymethyl)pyrimidine => 4-Amino-5-hydroxymethyl-2-methylpyrimidine diphosphate. ATP + 4-Amino-2-methyl-5-(phosphooxymethyl)pyrimidine <=> ADP + 4-Amino-5-hydroxymethyl-2-methylpyrimidine diphosphate (R04509, EC 2.7.4.7). Catalysed by hydroxymethylpyrimidine/phosphomethylpyrimidine kinase: thiDE (MWSIV6_0982).
5. 4-Amino-5-hydroxymethyl-2-methylpyrimidine diphosphate + 2-(2-Carboxy-4-methylthiazol-5-yl)ethyl phosphate => Thiamin monophosphate. 4-Amino-5-hydroxymethyl-2-methylpyrimidine diphosphate + 2-(2-Carboxy-4-methylthiazol-5-yl)ethyl phosphate <=> Thiamin monophosphate + Diphosphate + CO2 (R10712, EC 2.5.1.3). Catalysed by thiamine-phosphate diphosphorylase: thiN (MWSIV6_1237).
6. Thiamin monophosphate => Thiamin diphosphate. ATP + Thiamin monophosphate <=> ADP + Thiamin diphosphate (R00617, EC 2.7.4.16). Catalysed by thiamine-monophosphate kinase: thiL (MWSIV6_1776).

## Further reactions
* Adenylyl-[sulfur-carrier protein] => Thiocarboxy-[sulfur-carrier protein]. [Enzyme]-S-sulfanylcysteine + Adenylyl-[sulfur-carrier protein] + Reduced acceptor <=> AMP + Thiocarboxy-[sulfur-carrier protein] + [Enzyme]-cysteine + Acceptor (R07461, EC 2.8.1.4). Catalysed by tRNA uracil 4-sulfurtransferase: thiI (MWSIV6_0223).
* 4-Amino-5-hydroxymethyl-2-methylpyrimidine => 4-Amino-2-methyl-5-(phosphooxymethyl)pyrimidine. ATP + 4-Amino-5-hydroxymethyl-2-methylpyrimidine <=> ADP + 4-Amino-2-methyl-5-(phosphooxymethyl)pyrimidine (R03471, EC 2.7.1.49). Catalysed by hydroxymethylpyrimidine/phosphomethylpyrimidine kinase: thiDE.
* 4-Amino-5-hydroxymethyl-2-methylpyrimidine diphosphate + 4-Methyl-5-(2-phosphooxyethyl)thiazole => Thiamin monophosphate. 4-Amino-5-hydroxymethyl-2-methylpyrimidine diphosphate + 4-Methyl-5-(2-phosphooxyethyl)thiazole <=> Diphosphate + Thiamin monophosphate (R03223, EC 2.5.1.3). Catalysed by thiamine-phosphate diphosphorylase: thiN.
* Thiamin diphosphate => Thiamin monophosphate. Thiamin diphosphate + H2O <=> Thiamin monophosphate + Orthophosphate (R00615, EC 3.6.1.15). Catalysed by nucleoside-triphosphatase: MWSIV6_1454.
* Thiamin diphosphate => Thiamin triphosphate. Thiamin diphosphate + ADP <=> Thiamin triphosphate + AMP (R11319, EC 2.7.4.3). Catalysed by adenylate kinase: kadA (MWSIV6_0202), adkA (MWSIV6_0480).

## Modules complete in this genome
* Thiamine biosynthesis, archaea, AIR (+ NAD+) => TMP/TPP (M00896)
